One subsystem of EMBL GEMs Sulfitobacter donghicola DSW 25 KCTC 12864 JCM 14565, a genome-scale metabolic model of Sulfitobacter donghicola DSW 25 KCTC 12864 JCM 14565: 3 reactions and 5 genes.
The model file names no subsystems; reactions are grouped by the subsystem or pathway that their identifiers have in BiGG, VMH, KEGG or MetaCyc, so a group may be only a fragment of its pathway.

- ATP + Bicarbonate + Pyruvate -> ADP + H+ + Oxaloacetate + Phosphate in the cytosol. Pyruvate carboxylase (EC 6.4.1.1), encoded by WP_025060190.1.
- NAD+ + Dihydrolipoamide -> H+ + NADH + Lipoamide in the cytosol. Pyruvate dehydrogenase (dihydrolipoamide dehydrogenase) reversible (EC 1.8.1.4), encoded by WP_025057804.1 or WP_025058334.1 or WP_025059542.1.
- 2-Oxoglutarate + H+ + Lipoamide <-> CO2 + S Succinyldihydrolipoamide in the cytosol. Oxoglutarate dehydrogenase (lipoamide) (EC 1.2.4.2), encoded by WP_025058329.1.

Genes: WP_025058329.1, WP_025060190.1, WP_025057804.1, WP_025058334.1, WP_025059542.1

Subsystem: TCA cycle